AGORA2 Fusobacterium mortiferum ATCC 9817: Valine, leucine, and isoleucine metabolism
Organism: Fusobacterium mortiferum ATCC 9817
22 reactions and 17 genes.

1. (S)-2-methylbutanoyl-CoA:oxygen 2,3-oxidoreductase, EC 1.3.8.1
   2 2-methylbutanoyl-CoA(4-) + O2 → 2 2-methylcrotonoyl-CoA(4-) + 2 H2O  (cytosol)
   Genes: 469616.3.peg.613 or 469616.3.peg.747 or 469616.3.peg.909

2. acyl-CoA dehydrogenase (Isobutiryl-CoA), EC 1.3.8.1
   2 isobutyryl-CoA(4-) + O2 → 2 2-Methylprop-2-enoyl-CoA + 2 H2O  (cytosol)
   Genes: 469616.3.peg.613 or 469616.3.peg.747 or 469616.3.peg.909

3. dihydroxy-acid dehydratase (2,3-dihydroxy-3-methylbutanoate), EC 4.2.1.9
   (R)-2,3-Dihydroxy-3-methylbutanoate → 3-methyl-2-oxobutanoate + H2O  (cytosol)
   Genes: 469616.3.1436.peg or 469616.3.709.peg

4. 3-methyl-2-oxobutanoate synthase, EC 2.3.3.13, 4.1.3.12
   3-Carboxy-3-hydroxy-4-methylpentanoate + CoA + H+ ⇌ 3-methyl-2-oxobutanoate + Acetyl-CoA + H2O  (cytosol)
   Genes: 469616.3.1446.peg

5. Valine Transaminase, EC 2.6.1.42, 2.6.1.6
   2-Oxoglutarate + L-valine ⇌ 3-methyl-2-oxobutanoate + L-glutamate  (cytosol)
   Genes: 469616.3.1451_18.peg

6. Isoleucine Transaminase, EC 2.6.1.42
   2-Oxoglutarate + L-isoleucine ⇌ 3-methyl-2-oxopentanoate + L-glutamate  (cytosol)
   Genes: 469616.3.1451_18.peg

7. Leucine Transaminase, EC 2.6.1.42, 2.6.1.6, 2.6.1.67
   2-Oxoglutarate + L-leucine ⇌ 4-methyl-2-oxopentanoate + L-glutamate  (cytosol)
   Genes: 469616.3.1451_18.peg

8. 3 hydroxyisobutyrate dehydrogenase, EC 1.1.1.31
   3-hydroxy-2-methylpropanoate + NAD+ → 2-methyl-3-oxopropanoate + H+ + NADH  (cytosol)
   Genes: 469616.3.peg.70

9. 3-isopropylmalate dehydratase, EC 4.2.1.33
   3-Carboxy-2-hydroxy-4-methylpentanoate ⇌ 2-Isopropylmaleate + H2O  (cytosol)
   Genes: 469616.3.1443_16.peg

10. 2-isopropylmalate hydratase, EC 4.2.1.33
   2-Isopropylmaleate + H2O ⇌ 3-Carboxy-3-hydroxy-4-methylpentanoate  (cytosol)
   Genes: 469616.3.1443_16.peg

11. ketol-acid reductoisomerase (2,3-dihydroxy-3-methylbutanoate), EC 1.1.1.86
   (R)-2,3-Dihydroxy-3-methylbutanoate + NADP+ ⇌ (S)-2-Acetolactate + H+ + NADPH  (cytosol)
   Genes: 469616.3.1439.peg

12. 2-Acetolactate pyruvate-lyase (carboxylating), EC 2.2.1.6
   (S)-2-Acetolactate + Thiamine diphosphate ⇌ Hydroxy ethyl Thiamin diphosphate + Pyruvate  (cytosol)
   Genes: 469616.3.1437_6.peg or 469616.3.1438_7.peg

13. (S)-2-Aceto-2-hydroxybutanoate pyruvate-lyase (carboxylating), EC 2.2.1.6
   2-Oxobutanoate + Hydroxy ethyl Thiamin diphosphate ⇌ (S)-2-Aceto-2-hydroxybutanoate + Thiamine diphosphate  (cytosol)
   Genes: 469616.3.1437_6.peg or 469616.3.1438_7.peg

14. (S)-2-Aceto-2-hydroxybutanoate isomerase, EC 1.1.1.86, 5.4.99.3
   (S)-2-Aceto-2-hydroxybutanoate ⇌ (R)-3-Hydroxy-3-methyl-2-oxopentanoate  (cytosol)
   Genes: 469616.3.peg.1439

15. (R)-2,3-Dihydroxy-3-methylpentanoate:NADP+ oxidoreductase, EC 1.1.1.86
   (R)-2,3-Dihydroxy-3-methylpentanoate + NADP+ ⇌ (R)-3-Hydroxy-3-methyl-2-oxopentanoate + H+ + NADPH  (cytosol)
   Genes: 469616.3.peg.1439

16. ketol-acid reductoisomerase (2-Acetolactate), EC 1.1.1.86
   (S)-2-Aceto-2-hydroxybutanoate + H+ + NADPH ⇌ (R)-2,3-Dihydroxy-3-methylpentanoate + NADP+  (cytosol)
   Genes: 469616.3.1439.peg

17. Dihydroxy-acid dehydratase (2,3-dihydroxy-3-methylpentanoate), EC 4.2.1.9
   (R)-2,3-Dihydroxy-3-methylpentanoate → 3-methyl-2-oxopentanoate + H2O  (cytosol)
   Genes: 469616.3.1436.peg or 469616.3.709.peg

18. pyruvatethiamin diphosphate acetaldehydetransferase, EC 2.2.1.6
   H+ + Pyruvate + Thiamine diphosphate → CO2 + Hydroxy ethyl Thiamin diphosphate  (cytosol)
   Genes: 469616.3.peg.1437 and 469616.3.peg.1438

19. (S)-2-Acetolactate isomerase, EC 5.4.99.3, 1.1.1.86
   (S)-2-Acetolactate ⇌ 2-Oxo-3-hydroxyisovalerate  (cytosol)
   Genes: 469616.3.1439.peg

20. ketol-acid reductoisomerase (2,3-dihydroxy-3-methylbutanoate), EC 1.1.1.86
   (R)-2,3-Dihydroxy-3-methylbutanoate + NADP+ ⇌ 2-Oxo-3-hydroxyisovalerate + H+ + NADPH  (cytosol)
   Genes: 469616.3.1439.peg

21. 2-Methylacetyl-CoA thiolase, EC 2.3.1.16
   2-methylacetoacetyl-CoA(4-) + CoA → Acetyl-CoA + Propanoyl-CoA  (cytosol)
   Genes: 469616.3.peg.68

22. 3-oxoacid CoA-transferase (Succinyl-CoA: acetoacetate), EC 2.8.3.5
   Acetoacetate + Succinyl-CoA ⇌ Acetoacetyl-CoA + Succinate  (cytosol)
   Genes: 469616.3.peg.549